A KEGG organism pathway
Organism: Helicobacter heilmannii (Prokaryotes > Bacteria > Campylobacterota > Helicobacter)
Projected from a reference pathway through KEGG orthologs, so not all of it need apply to this organism.

## Reactions
* 2-Methylcitrate => (Z)-But-2-ene-1,2,3-tricarboxylate. 2-Methylcitrate <=> (Z)-But-2-ene-1,2,3-tricarboxylate + H2O (R04424, EC 4.2.1.79). Catalysed by 2-methylcitrate dehydratase: BN341_19620.
* (Z)-But-2-ene-1,2,3-tricarboxylate <=> (2S,3R)-3-Hydroxybutane-1,2,3-tricarboxylate. (2S,3R)-3-Hydroxybutane-1,2,3-tricarboxylate <=> (Z)-But-2-ene-1,2,3-tricarboxylate + H2O (R04425, EC 4.2.1.99). Catalysed by aconitate hydratase 2 / 2-methylisocitrate dehydratase: BN341_10990.
* Propanoyl-CoA => 2-Oxobutanoate. 2 Oxidized ferredoxin + 2-Oxobutanoate + CoA <=> 2 Reduced ferredoxin + Propanoyl-CoA + CO2 + 2 H+ (R01199, EC 1.2.7.1). Catalysed by pyruvate ferredoxin oxidoreductase alpha subunit: BN341_16550; pyruvate ferredoxin oxidoreductase beta subunit: BN341_16560; pyruvate ferredoxin oxidoreductase delta subunit: BN341_16540.
* Propanoyl phosphate <=> Propanoyl-CoA. Propanoyl-CoA + Orthophosphate <=> Propanoyl phosphate + CoA (R00921, EC 2.3.1.8). Catalysed by phosphate acetyltransferase: BN341_1300.
* Propanoate <=> Propanoyl phosphate. ATP + Propanoate <=> ADP + Propanoyl phosphate (R01353, EC 2.7.2.1). Catalysed by acetate kinase: BN341_1290.
* beta-Alanine <=> 3-Oxopropanoate. beta-Alanine + 2-Oxoglutarate <=> 3-Oxopropanoate + L-Glutamate (R00908, EC 2.6.1.19). Catalysed by 4-aminobutyrate aminotransferase: BN341_13580.
* Acetyl-CoA => Malonyl-CoA. ATP + Acetyl-CoA + HCO3- <=> ADP + Orthophosphate + Malonyl-CoA (R00742, EC 6.4.1.2). Catalysed by acetyl-CoA carboxylase, biotin carboxylase subunit: BN341_7120; acetyl-CoA carboxylase biotin carboxyl carrier protein: BN341_7110.

## Other genes on the map
* BN341_6540: Acetyl-coenzyme
* BN341_18720: Acetyl-coenzyme

This pathway is Propanoate metabolism - Helicobacter heilmannii.
KEGG pathway hhm00640
Class: Metabolism > Carbohydrate metabolism
